Aromatic Compounds Degradation, Toluene Pathway in Alcaligenes sp. CHO6
Subsystem of Alcaligenes sp. CHO6 (Dengtongchu/Genome-metabolic-model), a genome-scale metabolic model of Alcaligenes sp. CHO6. It holds 14 reactions and 1 gene.
The model file names no subsystems; reactions are grouped by the subsystem or pathway that their identifiers have in BiGG, VMH, KEGG or MetaCyc, so a group may be only a fragment of its pathway.

1. 2 Hydroxymuconate semialdehyde, EC 1.2.1.85
   2-Hydroxymuconate semialdehyde + H2O + NAD+ => 2-Hydroxymuconate + 3 H+ + NADH  (cytosol)
   Rhea 34219, 34220; KEGG R02762; MetaNetX MNXR126712

2. 4 oxalocrotonate tautomerase, EC 5.3.2.6
   2-Hydroxymuconate <=> 4-oxalocrotonate  (cytosol)
   Genes: WP_003803864.1
   Rhea 32211, 32212; KEGG R03966; MetaNetX MNXR126540

3. 4 oxalocrotonate decarboxylase
   H+ + 4-oxalocrotonate => CO2 + 2-Oxopent-4-enoate  (cytosol)
   MetaNetX MNXR126192

4. Toluene monooxygenase  pWW0, EC 1.14.13.-
   H+ + NADH + O2 + P-methyltoluene => 4-methylbenzyl alcohol + H2O + NAD+  (cytosol)
   KEGG R05288; MetaNetX MNXR103354

5. Benzyl alcohol dehydrogenase, EC 1.1.1.21, 1.1.1.90
   4-methylbenzyl alcohol + NAD+ => P-methylbenzaldehyde + H+ + NADH  (cytosol)
   KEGG R05282; MetaNetX MNXR95030

6. Benzaldehyde dehydrogenase, EC 1.2.1.28, 1.2.1.3, 1.2.1.7
   P-methylbenzaldehyde + H2O + NAD+ => 2 H+ + NADH + P-toluate  (cytosol)
   MetaNetX MNXR95031

7. Benzoate 1 2 dioxygenase, EC 1.14.12.-, 1.14.12.10
   H+ + NADH + O2 + P-toluate => Cis-1,2-Dihydroxy-4-methylcyclohexa-3,5-diene-1-carboxylate + NAD+  (cytosol)
   KEGG R05290; MetaNetX MNXR103333

8. 1 2 dihydrodihydroxybenzoate dehydrogenase, EC 1.3.1.67
   Cis-1,2-Dihydroxy-4-methylcyclohexa-3,5-diene-1-carboxylate + NAD+ => 4-Methylcatechol + CO2 + NADH  (cytosol)
   Rhea 24228, 24229; KEGG R05292; MetaNetX MNXR97355

9. Catechol 2 3 dioxygenase, EC 1.13.11.2
   4-Methylcatechol + O2 => H+ + 2-Hydroxy-5-methyl-cis,cis-muconic semialdehyde  (cytosol)
   KEGG R05295; MetaNetX MNXR95032

10. 2 Hydroxymuconate semialdehyde, EC 1.2.1.32, 1.2.1.85
   H2O + 2-Hydroxy-5-methyl-cis,cis-muconic semialdehyde + NAD+ => 2 H+ + 2-Hydroxy-5-methyl-cis,cis-muconate + NADH  (cytosol)
   KEGG R05353; MetaNetX MNXR100670

11. 4 oxalocrotonate tautomerase  pXylene, EC 5.3.2.6
   2-Hydroxy-5-methyl-cis,cis-muconate <=> 2-oxo-5-methyl-cis-muconate  (cytosol)
   Genes: WP_003803864.1
   KEGG R05389; MetaNetX MNXR95048

12. 4 oxalocrotonate decarboxylase p xylene, EC 4.1.1.77
   2-oxo-5-methyl-cis-muconate + H+ => 2-Hydroxy-cis-hex-2,4-dienoate + CO2  (cytosol)
   KEGG R05374; MetaNetX MNXR137953

13. 2 oxopent 4 enoate hydratase p xylene, EC 4.2.1.132, 4.2.1.80
   2-Hydroxy-cis-hex-2,4-dienoate + H2O => 4-Hydroxy-2-oxohexanoic acid  (cytosol)
   KEGG R05864; MetaNetX MNXR138673

14. 4-hydroxy-2-oxopentanoate aldolase(p-xylene), EC 4.1.2.n4, 4.1.3.39, 4.1.3.43
   4-Hydroxy-2-oxohexanoic acid => Propanal + Pyruvate  (cytosol)
   KEGG R05298; MetaNetX MNXR100680